One subsystem of EMBL GEMs Chryseobacterium gregarium DSM 19109, a genome-scale metabolic model of Chryseobacterium gregarium DSM 19109: 16 reactions and 8 genes.
The model file names no subsystems; reactions are grouped by the subsystem or pathway that their identifiers have in BiGG, VMH, KEGG or MetaCyc, so a group may be only a fragment of its pathway.

1. Lysine oxygenase, EC 1.13.12.2
   L-Lysine + O2 => CO2 + H+ + H2O + 5-Aminopentanamide  (cytosol)

2. APENTAMAH, EC 3.5.1.30
   H2O + 5-Aminopentanamide => 5-Aminopentanoate + Ammonia  (cytosol)
   Genes: WP_027388333.1

3. 5-aminopentanoate:2-oxoglutarate aminotransferase, EC 2.6.1.48
   2-Oxoglutarate + 5-Aminopentanoate <=> L-Glutamate + 5-Oxopentanoate  (cytosol)

4. 2 aminoadipate transaminase, EC 2.6.1.39
   L-Glutamate + 2 Oxoadipate <=> 2-Oxoglutarate + L 2 Aminoadipate  (cytosol)

5. D Lysine2 oxoglutarate aminotransferase
   2-Oxoglutarate + D-Lysine <=> D-Glutamate + 6-Amino-2-oxohexanoate  (cytosol)

6. PPD2CSPp spontaneous cyclization reaction
   6-Amino-2-oxohexanoate <=> H2O + Delta1-Piperideine-2-carboxylate  (cytosol)

7. L PipecolateNADP 2 oxidoreductase, EC 1.5.1.21
   H+ + NADPH + Delta1-Piperideine-2-carboxylate => NADP+ + L-Pipecolate  (cytosol)

8. L Pipecolateoxygen 1 6 oxidoreductase, EC 1.5.3.7
   O2 + L-Pipecolate => H+ + Hydrogen peroxide + 2,3,4,5-Tetrahydropyridine-2-carboxylate  (cytosol)

9. AAPSAS, EC 1.2.1.31, 1.4.1.18
   H+ + H2O + 2,3,4,5-Tetrahydropyridine-2-carboxylate <=> L 2 Aminoadipate 6 semialdehyde  (cytosol)

10. L-aminoadipate-semialdehyde dehydrogenase (NADH), EC 1.2.1.31
   H2O + NAD+ + L 2 Aminoadipate 6 semialdehyde => 2 H+ + NADH + L 2 Aminoadipate  (cytosol)
   Genes: WP_027385334.1

11. Glutarate-semialdehyde:NAD+ oxidoreductase, EC 1.2.1.20
   H2O + NAD+ + 5-Oxopentanoate => 2 H+ + NADH + Glutarate  (cytosol)
   Genes: WP_027388712.1 or WP_051349382.1

12. Glutaryl-CoA synthetase, EC 6.2.1.6
   ATP + CoA + Glutarate => ADP + Phosphate + Glutaryl-CoA  (cytosol)
   Genes: WP_027385717.1

13. Glutaryl-CoA dehydrogenase (citosol), EC 1.3.99.7
   FAD + H+ + Glutaryl-CoA => Crotonoyl-CoA + CO2 + FADH2  (cytosol)
   Genes: WP_027385250.1

14. Lysine racemase, EC 5.1.1.9
   L-Lysine <=> D-Lysine  (cytosol)

15. 2 Oxoadipatelipoamde 2 oxidoreductase decarboxylating and acceptor succinylating, EC 1.2.4.2
   H+ + 2 Oxoadipate + Lipoamide => CO2 + S-Glutaryldihydrolipoamide  (cytosol)
   Genes: WP_027385536.1

16. Glutaryl CoAdihydrolipoamide S succinyltransferase, EC 2.3.1.61
   CoA + S-Glutaryldihydrolipoamide => Dihydrolipoamide + Glutaryl-CoA  (cytosol)
   Genes: WP_027385537.1

Subsystem: Lysine metabolism